Organism: Musa acuminata
Source: PlantRegMap
Method: promoter scan with the factor's binding motif, no further support

Genes with the motif in their promoter (373):
GSMUA_Achr6G13130_001, GSMUA_Achr3G12550_001, GSMUA_Achr6G18070_001, GSMUA_Achr2G10550_001, GSMUA_Achr4G12590_001, GSMUA_Achr8G23080_001, GSMUA_Achr6G29020_001, GSMUA_Achr4G26070_001, GSMUA_Achr6G13380_001, GSMUA_Achr5G09790_001, GSMUA_Achr7G05680_001, GSMUA_Achr6G36350_001, GSMUA_Achr3G05080_001, GSMUA_Achr9G30130_001, GSMUA_Achr6G11360_001, GSMUA_Achr11G18090_001, GSMUA_Achr5G05550_001, GSMUA_Achr1G00500_001, GSMUA_Achr1G07510_001, GSMUA_Achr4G12270_001, GSMUA_Achr11G09140_001, GSMUA_Achr9G13720_001, GSMUA_Achr11G00100_001, GSMUA_Achr3G05580_001, GSMUA_Achr1G01620_001,
GSMUA_Achr11G00410_001, GSMUA_Achr7G00860_001, GSMUA_Achr7G15960_001, GSMUA_Achr9G27650_001, GSMUA_Achr7G23890_001, GSMUA_AchrUn_randomG28910_001, GSMUA_Achr5G11790_001, GSMUA_Achr5G28680_001, GSMUA_Achr8G30570_001, GSMUA_Achr9G09240_001, GSMUA_Achr6G17590_001, GSMUA_Achr9G10970_001, GSMUA_Achr3G06410_001, GSMUA_Achr1G20260_001, GSMUA_Achr11G12960_001, GSMUA_Achr10G08790_001, GSMUA_Achr1G08160_001, GSMUA_Achr3G03080_001, GSMUA_Achr2G05600_001, GSMUA_Achr11G23670_001, GSMUA_Achr9G27990_001, GSMUA_Achr10G03150_001, GSMUA_Achr8G18670_001, GSMUA_Achr8G28930_001, GSMUA_Achr7G25380_001,
GSMUA_Achr4G00420_001, GSMUA_Achr1G02190_001, GSMUA_Achr4G33660_001, GSMUA_Achr9G06750_001, GSMUA_Achr11G03290_001, GSMUA_Achr6G32070_001, GSMUA_Achr1G02460_001, GSMUA_Achr6G23010_001, GSMUA_AchrUn_randomG07530_001, GSMUA_AchrUn_randomG11340_001, GSMUA_Achr10G14970_001, GSMUA_Achr3G08000_001, GSMUA_Achr8G10400_001, GSMUA_Achr3G06720_001, GSMUA_Achr5G17570_001, GSMUA_Achr6G26770_001, GSMUA_Achr4G26680_001, GSMUA_Achr9G27980_001, GSMUA_Achr1G23060_001, GSMUA_Achr1G22770_001, GSMUA_Achr1G00520_001, GSMUA_Achr5G29600_001, GSMUA_Achr6G02820_001, GSMUA_Achr3G12790_001, GSMUA_Achr9G19520_001,
GSMUA_Achr2G18110_001, GSMUA_Achr3G09720_001, GSMUA_Achr5G08590_001, GSMUA_Achr1G20620_001, GSMUA_Achr9G03270_001, GSMUA_Achr10G06490_001, GSMUA_Achr5G20050_001, GSMUA_Achr2G11780_001, GSMUA_Achr8G02960_001, GSMUA_AchrUn_randomG28040_001, GSMUA_Achr5G01830_001, GSMUA_Achr2G00630_001, GSMUA_Achr1G01700_001, GSMUA_Achr5G26700_001, GSMUA_Achr7G11350_001, GSMUA_Achr7G22130_001, GSMUA_Achr2G19210_001, GSMUA_AchrUn_randomG00300_001, GSMUA_Achr9G02360_001, GSMUA_Achr10G25510_001, GSMUA_Achr2G04860_001, GSMUA_Achr11G05810_001, GSMUA_Achr4G32190_001, GSMUA_Achr3G20750_001, GSMUA_Achr7G02690_001,
GSMUA_Achr11G03840_001, GSMUA_Achr9G11170_001, GSMUA_Achr1G28140_001, GSMUA_Achr4G25790_001, GSMUA_Achr3G24580_001, GSMUA_Achr7G20720_001, GSMUA_Achr5G29160_001, GSMUA_AchrUn_randomG20080_001, GSMUA_Achr1G15880_001, GSMUA_Achr7G16450_001, GSMUA_Achr9G05690_001, GSMUA_Achr8G26340_001, GSMUA_Achr4G15940_001, GSMUA_Achr8G02670_001, GSMUA_Achr4G26940_001, GSMUA_Achr9G09742_001, GSMUA_Achr8G13620_001, GSMUA_Achr10G23500_001, GSMUA_AchrUn_randomG25940_001, GSMUA_Achr3G19020_001, GSMUA_Achr4G22350_001, GSMUA_Achr10G10650_001, GSMUA_Achr7G14610_001, GSMUA_Achr11G22020_001, GSMUA_AchrUn_randomG25410_001,
GSMUA_Achr10G22740_001, GSMUA_Achr9G15880_001, GSMUA_Achr3G20080_001, GSMUA_Achr3G30640_001, GSMUA_Achr2G02310_001, GSMUA_Achr7G07380_001, GSMUA_Achr6G36530_001, GSMUA_Achr7G06530_001, GSMUA_Achr10G05090_001, GSMUA_Achr9G22690_001, GSMUA_Achr8G00380_001, GSMUA_Achr10G00320_001, GSMUA_Achr4G01100_001, GSMUA_Achr10G00760_001, GSMUA_Achr4G30940_001, GSMUA_Achr1G11660_001, GSMUA_Achr11G22150_001, GSMUA_Achr3G23100_001, GSMUA_Achr9G18110_001, GSMUA_Achr9G19665_001, GSMUA_Achr3G22590_001, GSMUA_Achr6G31990_001, GSMUA_Achr8G28190_001, GSMUA_Achr10G26760_001, GSMUA_Achr11G17620_001,
GSMUA_Achr3G31350_001, GSMUA_Achr5G06670_001, GSMUA_AchrUn_randomG20200_001, GSMUA_Achr5G14240_001, GSMUA_Achr11G05450_001, GSMUA_Achr6G13420_001, GSMUA_Achr2G07070_001, GSMUA_Achr6G20150_001, GSMUA_Achr3G10770_001, GSMUA_Achr2G11200_001, GSMUA_Achr10G04870_001, GSMUA_Achr10G00960_001, GSMUA_Achr9G00440_001, GSMUA_Achr2G03190_001, GSMUA_Achr7G06340_001, GSMUA_Achr2G12980_001, GSMUA_Achr2G04420_001, GSMUA_AchrUn_randomG23360_001, GSMUA_Achr3G07690_001, GSMUA_Achr11G07800_001, GSMUA_Achr5G01050_001, GSMUA_Achr4G28230_001, GSMUA_Achr8G23820_001, GSMUA_Achr11G21980_001, GSMUA_Achr4G07880_001,
GSMUA_Achr6G03000_001, GSMUA_Achr8G26660_001, GSMUA_Achr4G15612_001, GSMUA_Achr11G21670_001, GSMUA_Achr5G14080_001, GSMUA_Achr3G17600_001, GSMUA_Achr10G21460_001, GSMUA_AchrUn_randomG09150_001, GSMUA_Achr1G02500_001, GSMUA_Achr9G24770_001, GSMUA_AchrUn_randomG21600_001, GSMUA_Achr9G30010_001, GSMUA_Achr4G18950_001, GSMUA_Achr2G07180_001, GSMUA_Achr8G13230_001, GSMUA_Achr6G26060_001, GSMUA_Achr4G32940_001, GSMUA_Achr1G13330_001, GSMUA_Achr11G05460_001, GSMUA_Achr5G00740_001, GSMUA_Achr1G02800_001, GSMUA_Achr7G08230_001, GSMUA_Achr1G25530_001, GSMUA_Achr2G12682_001, GSMUA_Achr2G02850_001,
GSMUA_Achr11G08420_001, GSMUA_Achr5G25280_001, GSMUA_Achr10G06900_001, GSMUA_Achr8G03120_001, GSMUA_Achr4G23310_001, GSMUA_Achr5G17940_001, GSMUA_AchrUn_randomG07960_001, GSMUA_Achr9G06660_001, GSMUA_Achr10G04810_001, GSMUA_Achr2G01720_001, GSMUA_Achr8G19850_001, GSMUA_Achr9G08170_001, GSMUA_Achr5G06780_001, GSMUA_Achr9G14330_001, GSMUA_Achr9G05840_001, GSMUA_AchrUn_randomG25950_001, GSMUA_Achr3G21830_001, GSMUA_Achr4G30440_001, GSMUA_Achr10G22900_001, GSMUA_Achr5G06460_001, GSMUA_AchrUn_randomG13760_001, GSMUA_Achr9G19580_001, GSMUA_Achr3G10850_001, GSMUA_Achr6G18060_001, GSMUA_Achr9G10770_001,
GSMUA_Achr4G25620_001, GSMUA_Achr1G25760_001, GSMUA_Achr7G23490_001, GSMUA_Achr4G11940_001, GSMUA_Achr7G12840_001, GSMUA_Achr8G32710_001, GSMUA_Achr3G20510_001, GSMUA_Achr6G29420_001, GSMUA_Achr6G35650_001, GSMUA_Achr9G23860_001, GSMUA_Achr6G05390_001, GSMUA_Achr9G30020_001, GSMUA_Achr5G14600_001, GSMUA_Achr11G01460_001, GSMUA_Achr2G11360_001, GSMUA_Achr6G36510_001, GSMUA_Achr1G06010_001, GSMUA_Achr4G06790_001, GSMUA_Achr3G11080_001, GSMUA_Achr9G24500_001, GSMUA_Achr6G23280_001, GSMUA_Achr8G13650_001, GSMUA_Achr1G09240_001, GSMUA_Achr5G18070_001, GSMUA_Achr1G13880_001,
GSMUA_Achr8G32170_001, GSMUA_Achr3G07560_001, GSMUA_Achr10G09670_001, GSMUA_Achr3G20490_001, GSMUA_Achr8G12660_001, GSMUA_Achr2G20790_001, GSMUA_Achr11G20860_001, GSMUA_Achr5G12932_001, GSMUA_AchrUn_randomG08400_001, GSMUA_Achr11G11740_001, GSMUA_Achr5G24780_001, GSMUA_Achr4G02830_001, GSMUA_Achr7G27530_001, GSMUA_Achr5G25330_001, GSMUA_Achr4G32122_001, GSMUA_Achr5G06620_001, GSMUA_Achr8G09460_001, GSMUA_Achr1G04260_001, GSMUA_Achr6G05150_001, GSMUA_Achr9G11100_001, GSMUA_Achr11G05030_001, GSMUA_Achr4G25680_001, GSMUA_Achr1G19990_001, GSMUA_Achr3G15170_001, GSMUA_Achr1G00850_001,
GSMUA_Achr10G26370_001, GSMUA_Achr3G15700_001, GSMUA_Achr2G03240_001, GSMUA_AchrUn_randomG09100_001, GSMUA_Achr10G22630_001, GSMUA_Achr5G20180_001, GSMUA_Achr2G10600_001, GSMUA_Achr11G24640_001, GSMUA_Achr9G10030_001, GSMUA_Achr2G19860_001, GSMUA_Achr8G01590_001, GSMUA_Achr7G21120_001, GSMUA_Achr8G13980_001, GSMUA_Achr7G25400_001, GSMUA_AchrUn_randomG24240_001, GSMUA_Achr9G27040_001, GSMUA_Achr5G15520_001, GSMUA_Achr6G14230_001, GSMUA_Achr9G25530_001, GSMUA_Achr8G14030_001, GSMUA_Achr4G12950_001, GSMUA_Achr5G26190_001, GSMUA_Achr10G28060_001, GSMUA_Achr2G03460_001, GSMUA_Achr9G24260_001,
GSMUA_Achr5G21020_001, GSMUA_Achr10G06500_001, GSMUA_Achr8G03220_001, GSMUA_Achr5G28660_001, GSMUA_Achr6G21570_001, GSMUA_AchrUn_randomG21650_001, GSMUA_Achr9G16740_001, GSMUA_Achr8G08130_001, GSMUA_Achr8G07200_001, GSMUA_Achr4G27370_001, GSMUA_Achr2G20700_001, GSMUA_Achr1G26390_001, GSMUA_Achr7G13560_001, GSMUA_Achr10G11890_001, GSMUA_Achr8G31920_001, GSMUA_Achr7G14090_001, GSMUA_Achr1G04750_001, GSMUA_Achr7G19030_001, GSMUA_Achr3G24262_001, GSMUA_Achr4G32950_001, GSMUA_Achr3G23280_001, GSMUA_Achr9G12200_001, GSMUA_Achr9G13820_001, GSMUA_Achr11G12210_001, GSMUA_Achr10G16100_001,
GSMUA_Achr10G02650_001, GSMUA_Achr1G02240_001, GSMUA_Achr10G08740_001, GSMUA_Achr10G06210_001, GSMUA_Achr11G00570_001, GSMUA_Achr10G01830_001, GSMUA_Achr9G19780_001, GSMUA_Achr6G23000_001, GSMUA_AchrUn_randomG22370_001, GSMUA_Achr7G07560_001, GSMUA_Achr7G14370_001, GSMUA_AchrUn_randomG11770_001, GSMUA_Achr11G16060_001, GSMUA_Achr2G13010_001, GSMUA_Achr11G01490_001, GSMUA_Achr10G11090_001, GSMUA_Achr8G17220_001, GSMUA_AchrUn_randomG17440_001, GSMUA_Achr8G08450_001, GSMUA_Achr7G07890_001, GSMUA_Achr6G02670_001, GSMUA_Achr1G21250_001, GSMUA_Achr9G05700_001, GSMUA_Achr8G21560_001, GSMUA_Achr2G00480_001,
GSMUA_Achr8G24470_001, GSMUA_Achr5G03530_001, GSMUA_Achr2G14380_001, GSMUA_AchrUn_randomG07570_001, GSMUA_Achr9G07100_001, GSMUA_Achr11G08480_001, GSMUA_Achr4G22950_001, GSMUA_Achr1G20980_001, GSMUA_Achr3G26760_001, GSMUA_Achr6G29040_001, GSMUA_Achr3G29630_001, GSMUA_Achr8G32550_001, GSMUA_Achr8G25400_001, GSMUA_Achr8G12370_001, GSMUA_Achr11G03830_001, GSMUA_Achr11G01950_001, GSMUA_Achr4G19440_001, GSMUA_Achr4G28360_001, GSMUA_Achr6G27700_001, GSMUA_Achr8G07440_001, GSMUA_Achr4G15320_001, GSMUA_Achr5G12930_001, GSMUA_Achr7G15750_001

Regulon: GSMUA_Achr8G10550_001 targets
